Organism: Linderina pennispora. Proteins placed by automatic annotation (unreviewed entries).

Sub-pathway: dehydro-D-arabinono-1,4-lactone from D-arabinose
Step 2 of 2: D-arabinono-1,4-lactone oxidase (EC 1.1.3.37). Genes: DL89DRAFT_316115 (A0A1Y1W9E0)
  D-arabinono-1,4-lactone + O2 = dehydro-D-arabinono-1,4-lactone + H2O2 + H(+) [RHEA:23756]

Pathway: D-erythroascorbate biosynthesis (cofactor biosynthesis) in Linderina pennispora.
